7,8-dihydroneopterin triphosphate biosynthesis in Nitrosomonas supralitoralis

Class: Cofactor biosynthesis. Proteins placed by automatic annotation (unreviewed entries).

Sub-pathway: 7,8-dihydroneopterin triphosphate from GTP
Step 1 of 1: GTP cyclohydrolase I (EC 3.5.4.16). Genes: folE2 (C7H79_02105, A0A2P7NYQ0)
  GTP + H2O = 7,8-dihydroneopterin 3'-triphosphate + formate + H(+) [RHEA:17473]
